GDP-alpha-D-mannose biosynthesis in Ictalurus punctatus

Class: Nucleotide-sugar biosynthesis. Proteins placed by automatic annotation (unreviewed entries).

Sub-pathway: alpha-D-mannose 1-phosphate from D-fructose 6-phosphate
Step 1 of 2: mannose-6-phosphate isomerase (EC 5.3.1.8). Genes: mpi (A0A2D0SG34)
  D-mannose 6-phosphate = D-fructose 6-phosphate [RHEA:12356]
Step 2 of 2: phosphomannomutase (EC 5.4.2.8). Genes: PMM2 (E3TFQ9), Q207K4, PMM1 (W5U7B0)
  alpha-D-mannose 1-phosphate = D-mannose 6-phosphate [RHEA:11140]

Not placed at a step:
Other members. Genes: gmppb (W5UF59), pmm2 (A0A2D0PGJ2), LOC108272846 (A0A2D0S4J0)
